KDO(2)-lipid A biosynthesis in Kluyvera cryocrescens

Class: Glycolipid biosynthesis. Proteins placed by automatic annotation (unreviewed entries).

Sub-pathway: KDO(2)-lipid A from CMP-3-deoxy-D-manno-octulosonate and lipid IV(A)
Step 3 of 4: Kdo2-lipid IVA acyltransferase (EC 2.3.1.241). Genes: htrB_2 (NCTC12993_06202, A0A485CCR1)
  an alpha-Kdo-(2->4)-alpha-Kdo-(2->6)-lipid IVA + a fatty acyl-[ACP] = an alpha-Kdo-(2->4)-alpha-Kdo-(2->6)-(acyl)-lipid IVA + holo-[ACP] [RHEA:69396]
Step 4 of 4: acyl-Kdo2-lipid IVA acyltransferase (EC 2.3.1.243). Genes: msbB (NCTC12993_00343, A0A2X3DUN5)
  an alpha-Kdo-(2->4)-alpha-Kdo-(2->6)-(acyl)-lipid IVA + a fatty acyl-[ACP] = an alpha-Kdo-(2->4)-alpha-Kdo-(2->6)-lipid A + holo-[ACP] [RHEA:69400]

Not placed at a step:
Other members. Genes: acpP_1 (NCTC12993_06152, A0A485CB36)
